Organism: Homo sapiens
Evidence: text mining, prediction, high-throughput screens or automatic expansion of pathway diagrams; not curated as such by hand

Text-mined or predicted regulation:
Transcription factors without a cited paper, each regulates transcription of [this gene product]: CTCFL, HMGN3, KDM5B, MYNN, ZHX2 [ReMap, DoRothEA confidence D]; E2F4 [ARACNe-GTEx, PAZAR, DoRothEA confidence D]; EGR1, TFAP2C [PAZAR, DoRothEA confidence D]; KLF5 [JASPAR, ReMap, DoRothEA confidence C]; NRF1 [HOCOMOCO, JASPAR, ReMap, DoRothEA confidence C]

Target: DGKQ
Identifier: P52824
Protein name: Diacylglycerol kinase theta